Organism: Rattus norvegicus

Inferred computationally, by protein orthology, from the curated human pathway; names of forms and residue numbers follow that pathway's proteins.

Steps in order:

1. propionyl-CoA + CO2 + ATP <=> D-methylmalonyl-CoA + ADP + orthophosphate
Reaction: ATP + HCO3- + PROP-CoA → Pi + H+ + MEMA-CoA + ADP
Location: mitochondrial matrix
Catalysed by: 6x(Btn-PCCA:PCCB), propionyl-CoA carboxylase activity (EC 6.4.1.3)
Where:
  HCO3- = hydrogencarbonate
  PROP-CoA = propionyl-CoA(4-)
  MEMA-CoA = (S)-methylmalonyl-CoA(5-)
  6x(Btn-PCCA:PCCB) = complex of 6 Btn-PCCA:PCCB
  Btn-PCCA:PCCB = complex of Btn-PCCA (Pcca), PCCB
  Btn-PCCA (Pcca): with N6-biotinyl-L-lysine at 694
Evidence (PubMed): 16023992, 6765947, 13752080
Follows, from another pathway: 2-methyl-3-oxobutanoyl-CoA + CoA => acetyl-CoA + propanoyl-CoA; methylmalonate semialdehyde + NAD+ + CoA + H2O => propionyl-CoA + HCO3- + NADH + H+
Leads to: step 2

2. D-methylmalonyl-CoA <=> L-methylmalonyl-CoA
Reaction: MEMA-CoA → L-MM-CoA
Location: mitochondrial matrix
Catalysed by: A0A8I5YC26, methylmalonyl-CoA epimerase activity (EC 5.1.99.1)
Where:
  L-MM-CoA = (R)-methylmalonyl-CoA(5-)
Evidence (PubMed): 11481338, 13934211
Leads to: step 3

3. MUT isomerises L-MM-CoA to SUCC-CoA
Reaction: L-MM-CoA → SUCC-CoA
Location: mitochondrial matrix
Catalysed by: 2xMMAA:2xMUT:AdoCbl, methylmalonyl-CoA mutase activity (active unit: 2xMUT:AdoCbl) (EC 5.4.99.2)
Where:
  SUCC-CoA = succinyl-CoA(5-)
  2xMMAA:2xMUT:AdoCbl = complex of AdoCbl, 2xMMAA:2xMUT
  AdoCbl = cobamamide
  2xMMAA:2xMUT = complex of 2xMUT, 2xMMAA
  2xMUT = complex of 2 Mmut
  2xMMAA = complex of 2 MMAA
Evidence (PubMed): 16281286, 16866376, 2567699, 21138732, 15523652, 20876572, 12438653
Follows, from another pathway: MMAA:MUT binds AdoCbl
Leads on, in another pathway, to: SUCLG1/G2 cleaves succinyl-CoA; SUCLG1/A2 cleaves succinyl-CoA

Participating genes (5): A0A8I5YC26, Mmaa, Mmut, Pcca, Pccb

Pathway: Propionyl-CoA catabolism
Reactome R-RNO-71032; GO: short-chain fatty acid catabolic process (GO:0019626)

Part of: Mitochondrial Fatty Acid Beta-Oxidation